Organism: Helianthus annuus
Source: MapMan bin assignment (PLAZA 5.0)

Genes assigned to this bin (2):
- HanXRQChr13g0389071
- HanXRQChr17g0556391

MapMan bin: Photosynthesis > calvin cycle > triosephosphate isomerase
Identifier: 1.2.4
Parent bin: Photosynthesis > calvin cycle
